# RNA processing > organelle machinery > pre-RNA splicing > mitochondrial RNA splicing > splicing factor (mPTH)

Organism: Arabidopsis thaliana
Source: MapMan bin assignment (MapMan store resource 532)

Genes assigned to this bin (1):
- AT5G19830 (Peptidyl-tRNA hydrolase family protein)

Identifier: 16.6.1.2.10
Parent bin: RNA processing > organelle machinery > pre-RNA splicing > mitochondrial RNA splicing
